Methane metabolism - Corynebacterium atrinae
KEGG pathway catr00680
Organism: Corynebacterium atrinae (Prokaryotes > Bacteria > Actinomycetota > Corynebacterium)
Derived from the reference map by orthology, which does not show that the pathway is active here.
Class: Metabolism > Energy metabolism

Serine biosynthesis, glycerate-3P => serine (module M00020, complete in this genome)
1. 3-Phospho-D-glycerate => 3-Phosphonooxypyruvate. 3-Phospho-D-glycerate + NAD+ <=> 3-Phosphonooxypyruvate + NADH + H+ (R01513, EC 1.1.1.95). Catalysed by D-3-phosphoglycerate dehydrogenase / 2-oxoglutarate reductase: serA (CATRI_05610).
2. 3-Phosphonooxypyruvate => O-Phospho-L-serine. O-Phospho-L-serine + 2-Oxoglutarate <=> 3-Phosphonooxypyruvate + L-Glutamate (R04173, EC 2.6.1.52). Catalysed by phosphoserine aminotransferase: serC (CATRI_03380).
3. O-Phospho-L-serine => L-Serine. O-Phospho-L-serine + H2O <=> L-Serine + Orthophosphate (R00582, EC 3.1.3.3). Catalysed by phosphoserine phosphatase: serB3 (CATRI_10720).

Formaldehyde assimilation, ribulose monophosphate pathway (module M00345, partly present)
1. D-Ribulose 5-phosphate + Formaldehyde => D-arabino-Hex-3-ulose 6-phosphate. Reaction R05338. No gene is listed for this step.
2. D-arabino-Hex-3-ulose 6-phosphate => D-Fructose 6-phosphate. Reaction R05339. No gene is listed for this step.
3. D-Fructose 6-phosphate => D-Fructose 1,6-bisphosphate. ATP + D-Fructose 6-phosphate <=> ADP + D-Fructose 1,6-bisphosphate (R00756, EC 2.7.1.11). Catalysed by ATP-dependent phosphofructokinase / diphosphate-dependent phosphofructokinase: pfkA (CATRI_05485).
4. D-Fructose 1,6-bisphosphate <=> D-Glyceraldehyde 3-phosphate. D-Fructose 1,6-bisphosphate <=> Glycerone phosphate + D-Glyceraldehyde 3-phosphate (R01068, EC 4.1.2.13). Catalysed by fructose-bisphosphate aldolase, class II: fba (CATRI_11825).

Further reactions
* Glycine => L-Serine. 5,10-Methylenetetrahydrofolate + Glycine + H2O <=> Tetrahydrofolate + L-Serine (R00945, EC 2.1.2.1). Catalysed by glycine hydroxymethyltransferase: glyA1 (CATRI_04175).
* 2-Phospho-D-glycerate <=> Phosphoenolpyruvate. 2-Phospho-D-glycerate <=> Phosphoenolpyruvate + H2O (R00658, EC 4.2.1.11). Catalysed by enolase 1/2/3: eno (CATRI_04065).
* Phosphoenolpyruvate => Oxaloacetate. Orthophosphate + Oxaloacetate <=> H2O + Phosphoenolpyruvate + CO2 (R00345, EC 4.1.1.31). Catalysed by phosphoenolpyruvate carboxylase: ppc (CATRI_06885).
* Oxaloacetate => (S)-Malate. (S)-Malate + NAD+ <=> Oxaloacetate + NADH + H+ (R00342, EC 1.1.1.37). Catalysed by malate dehydrogenase: mdh (CATRI_09730).
* Acetate <=> Acetyl phosphate. ATP + Acetate <=> ADP + Acetyl phosphate (R00315, EC 2.7.2.1). Catalysed by acetate kinase: ackA (CATRI_11770).
* Acetyl phosphate <=> Acetyl-CoA. Acetyl-CoA + Orthophosphate <=> CoA + Acetyl phosphate (R00230, EC 2.3.1.8). Catalysed by phosphate acetyltransferase: pta (CATRI_11775).
* (2R)-3-Sulfolactate => 3-Sulfopyruvate. (2R)-3-Sulfolactate + NAD+ <=> 3-Sulfopyruvate + NADH + H+ (R07136, EC 1.1.1.37). Catalysed by malate dehydrogenase: mdh.
* D-Fructose 1,6-bisphosphate => D-Fructose 6-phosphate. D-Fructose 1,6-bisphosphate + H2O <=> D-Fructose 6-phosphate + Orthophosphate (R00762, EC 3.1.3.11). Catalysed by fructose-1,6-bisphosphatase II: glpX (CATRI_04240).
* L-Serine => 5,10-Methylenetetrahydromethanopterin. L-Serine + 5,6,7,8-Tetrahydromethanopterin <=> 5,10-Methylenetetrahydromethanopterin + Glycine + H2O (R09099, EC 2.1.2.1). Catalysed by glycine hydroxymethyltransferase: glyA1.
* 2-Phospho-D-glycerate <=> 3-Phospho-D-glycerate (R01518, EC 5.4.2.11). Catalysed by 2,3-bisphosphoglycerate-dependent phosphoglycerate mutase: gpmA (CATRI_01530).
* Formate => CO2. Formate + NAD+ <=> H+ + CO2 + NADH (R00519, EC 1.17.1.9). Catalysed by formate dehydrogenase major subunit: fdhA1 (CATRI_04440), fdhA2 (CATRI_04445); formate dehydrogenase iron-sulfur subunit: fdnH (CATRI_04450).

Modules complete in this genome
* Serine biosynthesis, glycerate-3P => serine (M00020)
